MapMan bin: External stimuli response > toxic compounds > heavy metal
Species: Chenopodium quinoa
Database: MapMan bin assignment (PLAZA 5.0)
Identifier: 26.7.1
Parent bin: External stimuli response > toxic compounds
Child terms with annotated genes: External stimuli response > toxic compounds > heavy metal > metallothionein (1)

External stimuli response > toxic compounds > heavy metal > metallothionein (1):
LOC110709785
